A KEGG organism pathway
Organism: Sphingomonas xanthus (Prokaryotes > Bacteria > Alphaproteobacteria > Sphingomonas)
Projected from a reference pathway through KEGG orthologs, so not all of it need apply to this organism.

[Reactions]
  Palmitoyl-CoA => 3-Dehydrosphinganine. Palmitoyl-CoA + L-Serine <=> 3-Dehydrosphinganine + CoA + CO2 (R01281, EC 2.3.1.50). Catalysed by serine palmitoyltransferase: FMM02_07695.
  3-Dehydrosphinganine => Oxidized ceramide. 3-Dehydrosphinganine + Acyl-CoA <=> Oxidized ceramide + CoA (R13552, EC 2.3.1.-). Catalysed by bacterial ceramide synthase: FMM02_07655.
  Oxidized ceramide <=> Dihydroceramide (R13564, EC 1.-.-.-). Catalysed by ceramide reductase: FMM02_07720.

The pathway described above: Sphingolipid metabolism - Sphingomonas xanthus
KEGG pathway sxa00600
Class: Metabolism > Lipid metabolism
